# Aminoacyl-tRNA biosynthesis - Staphylococcus agnetis
KEGG pathway sagq00970
Organism: Staphylococcus agnetis (Prokaryotes > Bacteria > Bacilli > Staphylococcus)
Projected from a reference pathway through KEGG orthologs, so not all of it need apply to this organism.
Class: Genetic Information Processing > Translation

Reactions:
L-Tyrosine => L-Tyrosyl-tRNA(Tyr). ATP + L-Tyrosine + tRNA(Tyr) <=> AMP + Diphosphate + L-Tyrosyl-tRNA(Tyr) (R02918, EC 6.1.1.1). Catalysed by tyrosyl-tRNA synthetase: EP23_04420.
L-Alanine => L-Alanyl-tRNA. ATP + L-Alanine + tRNA(Ala) <=> AMP + Diphosphate + L-Alanyl-tRNA (R03038, EC 6.1.1.7). Catalysed by alanyl-tRNA synthetase: alaS (EP23_03935).
L-Arginine => L-Arginyl-tRNA(Arg). ATP + L-Arginine + tRNA(Arg) <=> AMP + Diphosphate + L-Arginyl-tRNA(Arg) (R03646, EC 6.1.1.19). Catalysed by arginyl-tRNA synthetase: EP23_11515.
L-Asparagine => L-Asparaginyl-tRNA(Asn). ATP + L-Asparagine + tRNA(Asn) <=> AMP + Diphosphate + L-Asparaginyl-tRNA(Asn) (R03648, EC 6.1.1.22). Catalysed by asparaginyl-tRNA synthetase: asnS (EP23_03160).
L-Asparaginyl-tRNA(Asn) => L-Aspartyl-tRNA(Asn). L-Asparaginyl-tRNA(Asn) + L-Glutamate + Orthophosphate + ADP <=> L-Aspartyl-tRNA(Asn) + L-Glutamine + ATP + H2O (R04212, EC 6.3.5.6). Catalysed by aspartyl-tRNA(Asn)/glutamyl-tRNA(Gln) amidotransferase subunit A: gatA (EP23_05675); aspartyl-tRNA(Asn)/glutamyl-tRNA(Gln) amidotransferase subunit B: gatB (EP23_05670); aspartyl-tRNA(Asn)/glutamyl-tRNA(Gln) amidotransferase subunit C: gatC (EP23_05680).
L-Cysteine => L-Cysteinyl-tRNA(Cys). ATP + L-Cysteine + tRNA(Cys) <=> AMP + Diphosphate + L-Cysteinyl-tRNA(Cys) (R03650, EC 6.1.1.16). Catalysed by cysteinyl-tRNA synthetase: EP23_11170.
L-Glutamate => L-Glutamyl-tRNA(Gln). ATP + L-Glutamate + tRNA(Gln) <=> AMP + Diphosphate + L-Glutamyl-tRNA(Gln) (R03651, EC 6.1.1.24). Catalysed by nondiscriminating glutamyl-tRNA synthetase: EP23_11160.
Glutaminyl-tRNA => L-Glutamyl-tRNA(Gln). Glutaminyl-tRNA + L-Glutamate + Orthophosphate + ADP <=> L-Glutamyl-tRNA(Gln) + L-Glutamine + ATP + H2O (R03905, EC 6.3.5.7). Catalysed by aspartyl-tRNA(Asn)/glutamyl-tRNA(Gln) amidotransferase subunit A: gatA; aspartyl-tRNA(Asn)/glutamyl-tRNA(Gln) amidotransferase subunit B: gatB; aspartyl-tRNA(Asn)/glutamyl-tRNA(Gln) amidotransferase subunit C: gatC.
Glycine => Glycyl-tRNA(Gly). ATP + Glycine + tRNA(Gly) <=> AMP + Diphosphate + Glycyl-tRNA(Gly) (R03654, EC 6.1.1.14). Catalysed by glycyl-tRNA synthetase: EP23_03695.
L-Histidine => L-Histidyl-tRNA(His). ATP + L-Histidine + tRNA(His) <=> AMP + Diphosphate + L-Histidyl-tRNA(His) (R03655, EC 6.1.1.21). Catalysed by histidyl-tRNA synthetase: EP23_03995.
L-Isoleucine => L-Isoleucyl-tRNA(Ile). ATP + L-Isoleucine + tRNA(Ile) <=> AMP + Diphosphate + L-Isoleucyl-tRNA(Ile) (R03656, EC 6.1.1.5). Catalysed by isoleucyl-tRNA synthetase: ileS (EP23_01965).
L-Leucine => L-Leucyl-tRNA. ATP + L-Leucine + tRNA(Leu) <=> AMP + Diphosphate + L-Leucyl-tRNA (R03657, EC 6.1.1.4). Catalysed by leucyl-tRNA synthetase: EP23_04555.
L-Lysine => L-Lysyl-tRNA. ATP + L-Lysine + tRNA(Lys) <=> AMP + Diphosphate + L-Lysyl-tRNA (R03658, EC 6.1.1.6). Catalysed by lysyl-tRNA synthetase, class II: lysS (EP23_11025).
L-Methionine => L-Methionyl-tRNA. ATP + L-Methionine + tRNA(Met) <=> AMP + Diphosphate + L-Methionyl-tRNA (R03659, EC 6.1.1.10). Catalysed by methionyl-tRNA synthetase: metG (EP23_10885).
L-Methionyl-tRNA + 10-Formyltetrahydrofolate <=> Tetrahydrofolate + N-Formylmethionyl-tRNA (R03940, EC 2.1.2.9). Catalysed by methionyl-tRNA formyltransferase: EP23_02070.
L-Phenylalanine => L-Phenylalanyl-tRNA(Phe). ATP + L-Phenylalanine + tRNA(Phe) <=> AMP + Diphosphate + L-Phenylalanyl-tRNA(Phe) (R03660, EC 6.1.1.20). Catalysed by phenylalanyl-tRNA synthetase alpha chain: pheS (EP23_01755); phenylalanyl-tRNA synthetase beta chain: EP23_01760.
L-Proline => L-Prolyl-tRNA(Pro). ATP + L-Proline + tRNA(Pro) <=> AMP + Diphosphate + L-Prolyl-tRNA(Pro) (R03661, EC 6.1.1.15). Catalysed by prolyl-tRNA synthetase: EP23_02345.
L-Serine => L-Seryl-tRNA(Ser). ATP + L-Serine + tRNA(Ser) <=> AMP + Diphosphate + L-Seryl-tRNA(Ser) (R03662, EC 6.1.1.11). Catalysed by seryl-tRNA synthetase: serS (EP23_10025).
L-Threonine => L-Threonyl-tRNA(Thr). ATP + L-Threonine + tRNA(Thr) <=> AMP + Diphosphate + L-Threonyl-tRNA(Thr) (R03663, EC 6.1.1.3). Catalysed by threonyl-tRNA synthetase: thrS (EP23_04200).
L-Tryptophan => L-Tryptophanyl-tRNA(Trp). ATP + L-Tryptophan + tRNA(Trp) <=> AMP + Diphosphate + L-Tryptophanyl-tRNA(Trp) (R03664, EC 6.1.1.2). Catalysed by tryptophanyl-tRNA synthetase: trpS (EP23_00630).
L-Valine => L-Valyl-tRNA(Val). ATP + L-Valine + tRNA(Val) <=> AMP + Diphosphate + L-Valyl-tRNA(Val) (R03665, EC 6.1.1.9). Catalysed by valyl-tRNA synthetase: EP23_04110.
L-Aspartate => L-Aspartyl-tRNA(Asp). tRNA(Asp) + L-Aspartate + ATP <=> L-Aspartyl-tRNA(Asp) + Diphosphate + AMP (R05577, EC 6.1.1.12). Catalysed by aspartyl-tRNA synthetase: aspS (EP23_03990).
L-Glutamate => L-Glutamyl-tRNA(Glu). tRNA(Glu) + L-Glutamate + ATP <=> L-Glutamyl-tRNA(Glu) + Diphosphate + AMP (R05578, EC 6.1.1.24). Catalysed by nondiscriminating glutamyl-tRNA synthetase: EP23_11160.
L-Serine => L-Seryl-tRNA(Sec). ATP + L-Serine + tRNA(Sec) <=> AMP + Diphosphate + L-Seryl-tRNA(Sec) (R08218, EC 6.1.1.11). Catalysed by seryl-tRNA synthetase: serS.

Other genes on the map:
EP23_05060: tRNA-Asn [K14220]
EP23_05335: tRNA Cys [K14222]
EP23_05455: tRNA-Ile [K14227]
EP23_05365: tRNA-Phe [K14231]
EP23_05350: tRNA Trp [K14235]
